# ZCCHC24
Organism: Homo sapiens
Evidence: text mining, prediction, high-throughput screens or automatic expansion of pathway diagrams; not curated as such by hand
Identifier: Q8N2G6
Protein name: Zinc finger CCHC domain-containing protein 24

Text-mined or predicted regulation:
1. Transcription factors without a cited paper, each regulates transcription of ZCCHC24: CEBPA, CTCF, ESR1, FOS, FOXA1, GATA3, HNF4A, PRDM14, SPI1, STAT1, TFAP2C, ZNF263 [PAZAR, DoRothEA confidence D]; EGR1 [PAZAR, ReMap, DoRothEA confidence B]; FOXP2, IKZF1, NEUROD1, NFE2L2 [ReMap, DoRothEA confidence D]

Intercellular roles and location: intracellular